EMBL GEMs Arthrospira platensis NIES 39: Tyrosine, Tryptophan, and Phenylalanine Metabolism
Organism: Arthrospira platensis NIES 39
17 reactions and 24 genes.
The model file names no subsystems; reactions are grouped by the subsystem or pathway that their identifiers have in BiGG, VMH, KEGG or MetaCyc, so a group may be only a fragment of its pathway.

reaction | equation | compartment | EC | gene rule | PMID
DDPA: 3-deoxy-D-arabino-heptulosonate 7-phosphate synthetase | D-Erythrose 4-phosphate + H2O + Phosphoenolpyruvate → 2-Dehydro-3-deoxy-D-arabino-heptonate 7-phosphate + Phosphate | cytosol | 2.5.1.54 | WP_006617940.1 | -
DHQS: 3-dehydroquinate synthase | 2-Dehydro-3-deoxy-D-arabino-heptonate 7-phosphate → 3-Dehydroquinate + Phosphate | cytosol | 4.2.3.4 | WP_014275888.1 | -
DHQTi: 3-dehydroquinate dehydratase, irreversible | 3-Dehydroquinate → 3-Dehydroshikimate + H2O | cytosol | 4.2.1.10 | WP_006619864.1 or WP_006620145.1 | -
SHK3Dr: Shikimate dehydrogenase | 3-Dehydroshikimate + H+ + NADPH ⇌ NADP+ + Shikimate | cytosol | 1.1.1.282 | WP_014277410.1 | -
SHKK: Shikimate kinase | ATP + Shikimate → ADP + H+ + Shikimate 5-phosphate | cytosol | 2.7.1.71 | WP_035736630.1 | -
PSCVT: 3-phosphoshikimate 1-carboxyvinyltransferase | Phosphoenolpyruvate + Shikimate 5-phosphate ⇌ 5-O-(1-Carboxyvinyl)-3-phosphoshikimate + Phosphate | cytosol | 2.5.1.19 | WP_006616159.1 | -
CHORS: Chorismate synthase | 5-O-(1-Carboxyvinyl)-3-phosphoshikimate → Chorismate + Phosphate | cytosol | 4.2.3.5 | WP_014275932.1 | -
ANS: Anthranilate synthase | Chorismate + L-Glutamine → Anthranilate + L-Glutamate + H+ + Pyruvate | cytosol | 4.1.3.27 | WP_006616982.1 or (WP_006616636.1 and WP_006616982.1) | -
ANPRT: Anthranilate phosphoribosyltransferase | Anthranilate + 5-Phospho-alpha-D-ribose 1-diphosphate → Diphosphate + N-(5-Phospho-D-ribosyl)anthranilate | cytosol | 2.4.2.18 | WP_006616982.1 or WP_006620313.1 or WP_014274656.1 | -
PRAIi: Phosphoribosylanthranilate isomerase (irreversible) | N-(5-Phospho-D-ribosyl)anthranilate → 1-(2-Carboxyphenylamino)-1-deoxy-D-ribulose 5-phosphate | cytosol | 5.3.1.24 | WP_006618602.1 | -
IGPS: Indole-3-glycerol-phosphate synthase | 1-(2-Carboxyphenylamino)-1-deoxy-D-ribulose 5-phosphate + H+ → C'-(3-Indolyl)-glycerol 3-phosphate + CO2 + H2O | cytosol | 4.1.1.48 | WP_006620139.1 | -
TRPS1: Tryptophan synthase (indoleglycerol phosphate) | C'-(3-Indolyl)-glycerol 3-phosphate + L-Serine → Glyceraldehyde 3-phosphate + H2O + L-Tryptophan | cytosol | 4.2.1.20 | WP_014275566.1 and WP_014277259.1 | -
PHETA1: Phenylalanine transaminase | 2-Oxoglutarate + L-Phenylalanine ⇌ L-Glutamate + Phenylpyruvate | cytosol | 2.6.1.9 | WP_006616639.1 or WP_006616646.1 or WP_006617300.1 or WP_014275393.1 or WP_081471259.1 | -
TYRTA: Tyrosine transaminase | 2-Oxoglutarate + L-Tyrosine ⇌ 3-(4-Hydroxyphenyl)pyruvate + L-Glutamate | cytosol | 2.6.1.1, 2.6.1.5, 2.6.1.57 | WP_006616639.1 or WP_006616646.1 or WP_006617300.1 or WP_014275393.1 or WP_081471259.1 | -
CHORM: Chorismate mutase | Chorismate → Prephenate | cytosol | 5.4.99.5 | WP_006618235.1 | -
PPND: Prephenate dehydrogenase | NAD+ + Prephenate → 3-(4-Hydroxyphenyl)pyruvate + CO2 + NADH | cytosol | 1.3.1.12 | WP_043468623.1 | -
PPNDH: Prephenate dehydratase | H+ + Prephenate → CO2 + H2O + Phenylpyruvate | cytosol | 4.2.1.91 | WP_006619098.1 | -

Genes: WP_006616982.1, WP_006620313.1, WP_014274656.1, WP_006616636.1, WP_006618235.1, WP_014275932.1, WP_006617940.1, WP_014275888.1, WP_006619864.1, WP_006620145.1, WP_006620139.1, WP_006616639.1, WP_006616646.1, WP_006617300.1, WP_014275393.1, WP_081471259.1, WP_043468623.1, WP_006619098.1, WP_006618602.1, WP_006616159.1, WP_014277410.1, WP_035736630.1, WP_014275566.1, WP_014277259.1